Organism: Brachypodium distachyon
Source: MapMan bin assignment (PLAZA 5.0)

Genes assigned to this bin (1):
- LOC100831152 (methionine gamma-lyase)

MapMan bin: Amino acid metabolism > biosynthesis > aspartate family > aspartate-derived amino acids > isoleucine > methionine gamma-lyase
Identifier: 4.1.2.2.8.2
Parent bin: Amino acid metabolism > biosynthesis > aspartate family > aspartate-derived amino acids > isoleucine
